AGORA2 Clostridium clostridioforme 90A6: Lysine metabolism
Organism: Clostridium clostridioforme 90A6
18 reactions and 27 genes.

1. Lysine biosynthesis AAA pathway 2/AcetylCoA to Lysine (ACCOALYS2)
   N2-Acetyl-L-aminoadipyl-delta-phosphate + NADPH -> N2-Acetyl-L-aminoadipate semialdehyde + NADP+ + phosphate  (cytosol)
   Genes: WP_002583313.1 or HMPREF1083_RS00850

2. Acetyl-L,L-diaminopimelate aminotransferase (ACEDIPIT), EC 2.6.1.-
   2-Oxoglutarate + N6-Acetyl-LL-2,6-diaminoheptanedioate <-> N Acetyl L 2 amino 6 oxopimelate + L-glutamate  (cytosol)
   Genes: 999406.3.1030.peg or 999406.3.2125.peg or 999406.3.3217.peg or 999406.3.4443.peg or 999406.3.5178.peg or 999406.3.976.peg

3. L,L-diaminopimelate aminotransferase (26DAPLLAT), EC 2.6.1.83
   LL-2,6-Diaminoheptanedioate + 2-Oxoglutarate <-> L-glutamate + H2O + H+ + 2,3,4,5-Tetrahydrodipicolinate  (cytosol)
   Genes: HMPREF1083_RS16815

4. 4-hydroxy-tetrahydrodipicolinate reductase (4HTHDR)
   4-hydroxy-tetrahydrodipicolinate + H+ + NADH <-> H2O + NAD+ + 2,3,4,5-Tetrahydrodipicolinate  (cytosol)
   Genes: 999406.3.658.peg

5. 2,3,4,5-Tetrahydrodipicolinate:NAD+ oxidoreductase (THDPOR)
   NAD+ + 2,3,4,5-Tetrahydrodipicolinate <-> 2,3-Dihydrodipicolinate + H+ + NADH  (cytosol)
   Genes: WP_002587647.1

6. dihydrodipicolinate reductase (NADPH) (DHDPRy), EC 1.3.1.26
   2,3-Dihydrodipicolinate + H+ + NADPH -> NADP+ + 2,3,4,5-Tetrahydrodipicolinate  (cytosol)
   Genes: WP_002587647.1

7. N2-(D-1-carboxylethyl)-L-lysine:NADP+ oxidoreductase (L-lysine-forming) (CELYSOR)
   H2O + Lysopine + NADP+ <-> H+ + L-lysine + NADPH + Pyruvate  (cytosol)
   Genes: WP_002586115.1 or HMPREF1083_RS15980

8. L-Lysine:NAD+ 6-oxidoreductase (deaminating) (LYS6OR)
   H2O + L-lysine + NAD+ <-> L-allysine + H+ + NADH + Ammonium  (cytosol)
   Genes: WP_002586209.1

9. Lysine 2,3-aminomutase (EC 5.4.3.2) (LYSAM)
   L-lysine <-> (3S)-3,6-Diaminohexanoate  (cytosol)
   Genes: HMPREF1083_RS28285

10. lysine decarboxylase (LYSDC), EC 4.1.1.18
   H+ + L-lysine -> 1,5-Diaminopentane + CO2  (cytosol)
   Genes: HMPREF1083_RS07735

11. Lysine racemase (LYSR)
   L-lysine <-> D-lysine  (cytosol)
   Genes: WP_002586636.1

12. 4-hydroxy-tetrahydrodipicolinate synthase (4HTHDS)
   L-Aspartate 4-semialdehyde + Pyruvate <-> 4-hydroxy-tetrahydrodipicolinate + H2O + H+  (cytosol)
   Genes: 999406.3.1371.peg or 999406.3.4545.peg or 999406.3.659.peg or 999406.3.84.peg

13. 2,5-Diaminohexanoate:NADP+ oxidoreductase (deaminating) (DAHNTOR)
   2,5-Diaminohexanoate + H2O + NADP+ <-> 2-Amino-5-oxohexanoate + H+ + NADPH + Ammonium  (cytosol)
   Genes: WP_002587582.1

14. 2,5-Diaminohexanoate:NAD+ oxidoreductase (deaminating) (DAHOR)
   2,5-Diaminohexanoate + H2O + NAD+ <-> 2-Amino-5-oxohexanoate + H+ + NADH + Ammonium  (cytosol)
   Genes: WP_002587582.1

15. N-acetyl-L,L-diaminopimelate deacetylase (DAPDA), EC 3.5.1.47
   H2O + N6-Acetyl-LL-2,6-diaminoheptanedioate <-> LL-2,6-Diaminoheptanedioate + Acetate  (cytosol)
   Genes: 999406.3.2403_17.peg or 999406.3.2406_17.peg

16. diaminopimelate epimerase (DAPE), EC 5.1.1.7
   LL-2,6-Diaminoheptanedioate <-> meso-2,6-Diaminoheptanedioate  (cytosol)
   Genes: 999406.3.3818.peg

17. L-2-Amino-6-oxopimelate conversion to 2,3,4,5-Tetrahydrodipicolinate (spontaneous) (L2A6ODs)
   L-2-Amino-6-oxopimelate -> H2O + H+ + 2,3,4,5-Tetrahydrodipicolinate  (cytosol)
   Genes: 999406.3.2407_12.peg

18. rxn01421 (r0396)
   2-oxoadipate(2-) + NAD+ + Ammonium <-> 2-aminomuconate(2-) + H2O + H+ + NADH  (cytosol)
   Genes: WP_002583630.1

Genes: HMPREF1083_RS16815, 999406.3.658.peg, 999406.3.1371.peg, 999406.3.4545.peg, 999406.3.659.peg, 999406.3.84.peg, WP_002583313.1, HMPREF1083_RS00850, 999406.3.1030.peg, 999406.3.2125.peg, 999406.3.3217.peg, 999406.3.4443.peg, 999406.3.5178.peg, 999406.3.976.peg, WP_002586115.1, HMPREF1083_RS15980, WP_002587582.1, 999406.3.2403_17.peg, 999406.3.2406_17.peg, 999406.3.3818.peg, WP_002587647.1, 999406.3.2407_12.peg, WP_002586209.1, HMPREF1083_RS28285, HMPREF1083_RS07735, WP_002586636.1, WP_002583630.1